Propanoate degradation in Dietzia natronolimnaea

Class: Organic acid metabolism. Proteins placed by automatic annotation (unreviewed entries).

Member: aconitate hydratase (EC 4.2.1.3); 2-methylisocitrate dehydratase (EC 4.2.1.99). Genes: acnA (CEY15_01255, A0A2A2WUH6)
  citrate = D-threo-isocitrate [RHEA:10336]
  (2S,3R)-3-hydroxybutane-1,2,3-tricarboxylate = 2-methyl-cis-aconitate + H2O [RHEA:17941]
Member: 2-methylisocitrate dehydratase (EC 4.2.1.99). Genes: leuC (CEY15_00080, A0A2A2WUJ9)
  (2S,3R)-3-hydroxybutane-1,2,3-tricarboxylate = 2-methyl-cis-aconitate + H2O [RHEA:17941]
